Pathway: N-Glycan biosynthesis - Symphalangus syndactylus (siamang)
KEGG pathway ssyn00510
Organism: Symphalangus syndactylus (siamang) (Eukaryotes > Animals > Mammals > Primates)
Genes are placed on KEGG's reference pathway by orthology. The organism may not use every step.
Class: Metabolism > Glycan biosynthesis and metabolism

N-glycans or asparagine-linked glycans are major constituents of glycoproteins in eukaryotes. N-glycans are covalently attached to asparagine with the consensus sequence of Asn-X-Ser/Thr by an N-glycosidic bond, GlcNAc b1- Asn. Biosynthesis of N-glycans begins on the cytoplasmic face of the ER membrane with the transferase reaction of UDP-GlcNAc and the lipid-like precursor P-Dol (dolichol phosphate) to generate GlcNAc a1- PP-Dol. After sequential addition of monosaccharides by ALG glycosyltransferases, the N-glycan precursor is attached by the OST (oligosaccharyltransferase) complex to the polypeptide chain that is being synthesized and translocated through the ER membrane. The protein-bound N-glycan precursor is subsequently trimmed, extended, and modified in the ER and Golgi by a complex series of reactions catalyzed by membrane-bound glycosidases and glycosyltransferases. N-glycans thus synthesized are classified into three types: high-mannose type, complex type, and hybrid type. Defects in N-glycan biosynthesis lead to a variety of human diseases known as congenital disorders of glycosylation.

[N-glycan precursor biosynthesis (module M00055, complete in this genome)]
Step 1: Dolichyl phosphate => N-Acetyl-D-glucosaminyldiphosphodolichol. UDP-N-acetyl-alpha-D-glucosamine + Dolichyl phosphate <=> UMP + N-Acetyl-D-glucosaminyldiphosphodolichol (R05969, EC 2.7.8.15). Catalysed by UDP-N-acetylglucosamine--dolichyl-phosphate N-acetylglucosaminephosphotransferase: DPAGT1 (129479761).
Step 2: N-Acetyl-D-glucosaminyldiphosphodolichol => N,N'-Chitobiosyldiphosphodolichol. UDP-N-acetyl-D-glucosamine + N-Acetyl-D-glucosaminyldiphosphodolichol <=> UDP + N,N'-Chitobiosyldiphosphodolichol (R05970, EC 2.4.1.141). Catalysed by beta-1,4-N-acetylglucosaminyltransferase: ALG13 (129475218); beta-1,4-N-acetylglucosaminyltransferase: ALG14 (134734119).
Step 3: N,N'-Chitobiosyldiphosphodolichol => (GlcNAc)2 (Man)1 (PP-Dol)1. GDP-D-mannose + N,N'-Chitobiosyldiphosphodolichol <=> GDP + G00003 (R05972, EC 2.4.1.142). Catalysed by beta-1,4-mannosyltransferase: ALG1 (129461478).
Step 4: (GlcNAc)2 (Man)1 (PP-Dol)1 => (GlcNAc)2 (Man)2 (PP-Dol)1. GDP-D-mannose + G00003 <=> GDP + G00004 (R05973, EC 2.4.1.132). Catalysed by alpha-1,3/alpha-1,6-mannosyltransferase: ALG2 (129479110).
Step 5: (GlcNAc)2 (Man)2 (PP-Dol)1 => (GlcNAc)2 (Man)3 (PP-Dol)1. GDP-D-mannose + G00004 <=> GDP + G00005 (R06238, EC 2.4.1.257). Catalysed by alpha-1,3/alpha-1,6-mannosyltransferase: ALG2.
Step 6: (GlcNAc)2 (Man)3 (PP-Dol)1 => (GlcNAc)2 (Man)4 (PP-Dol)1. G00005 + GDP-D-mannose <=> G10526 + GDP (R06127, EC 2.4.1.131). Catalysed by alpha-1,2-mannosyltransferase: ALG11 (129464019).
Step 7: (GlcNAc)2 (Man)4 (PP-Dol)1 => (GlcNAc)2 (Man)5 (PP-Dol)1. G10526 + GDP-D-mannose <=> G00006 + GDP (R06128, EC 2.4.1.131). Catalysed by alpha-1,2-mannosyltransferase: ALG11.
Step 8: (GlcNAc)2 (Man)5 (PP-Dol)1 => (GlcNAc)2 (Man)6 (PP-Dol)1. Dolichyl phosphate D-mannose + G00006 <=> Dolichyl phosphate + G10595 (R06258, EC 2.4.1.258). Catalysed by alpha-1,3-mannosyltransferase: 129464657, ALG3 (134733145).
Step 9: (GlcNAc)2 (Man)6 (PP-Dol)1 => (GlcNAc)2 (Man)7 (PP-Dol)1. Dolichyl phosphate D-mannose + G10595 <=> Dolichyl phosphate + G10596 (R06259, EC 2.4.1.259). Catalysed by alpha-1,2-mannosyltransferase: ALG9 (129479639).
Step 10: (GlcNAc)2 (Man)7 (PP-Dol)1 => (GlcNAc)2 (Man)8 (PP-Dol)1. Dolichyl phosphate D-mannose + G10596 <=> Dolichyl phosphate + G10597 (R06260, EC 2.4.1.260). Catalysed by alpha-1,6-mannosyltransferase: ALG12 (129468413).
Step 11: (GlcNAc)2 (Man)8 (PP-Dol)1 => (GlcNAc)2 (Man)9 (PP-Dol)1. Dolichyl phosphate D-mannose + G10597 <=> Dolichyl phosphate + G00007 (R06261, EC 2.4.1.261). Catalysed by alpha-1,2-mannosyltransferase: ALG9.
Step 12: From the substrate of step 1: Dolichyl phosphate => Dolichyl beta-D-glucosyl phosphate. UDP-glucose + Dolichyl phosphate <=> UDP + Dolichyl beta-D-glucosyl phosphate (R01005, EC 2.4.1.117). Catalysed by dolichyl-phosphate beta-glucosyltransferase: ALG5 (129464072).
Step 13: Dolichyl beta-D-glucosyl phosphate + (GlcNAc)2 (Man)9 (PP-Dol)1 => (Glc)1 (GlcNAc)2 (Man)9 (PP-Dol)1. Dolichyl D-glucosyl phosphate + G00007 <=> Dolichyl phosphate + G10598 (R06262, EC 2.4.1.267). Catalysed by alpha-1,3-glucosyltransferase: ALG6 (129458639).
Step 14: (Glc)1 (GlcNAc)2 (Man)9 (PP-Dol)1 => (Glc)2 (GlcNAc)2 (Man)9 (PP-Dol)1. Dolichyl D-glucosyl phosphate + G10598 <=> Dolichyl phosphate + G10599 (R06263, EC 2.4.1.265). Catalysed by alpha-1,3-glucosyltransferase: ALG8 (129484670).
Step 15: (Glc)2 (GlcNAc)2 (Man)9 (PP-Dol)1 => (Glc)3 (GlcNAc)2 (Man)9 (PP-Dol)1. Dolichyl D-glucosyl phosphate + G10599 <=> Dolichyl phosphate + G00008 (R06264, EC 2.4.1.256). Catalysed by alpha-1,2-glucosyltransferase: 129465464, 129483164.

[N-glycan biosynthesis, complex type (module M00075, complete in this genome)]
Step 1: (GlcNAc)3 (Man)5 (Asn)1 => (GlcNAc)3 (Man)3 (Asn)1. G00013 + 2 H2O <=> G00014 + 2 alpha-D-Mannose (R05984, EC 3.2.1.114). Catalysed by alpha-mannosidase II: MAN2A2 (129482053), MAN2A1 (129492829).
Step 2: (GlcNAc)3 (Man)3 (Asn)1 => (GlcNAc)4 (Man)3 (Asn)1. UDP-N-acetyl-D-glucosamine + G00014 <=> UDP + G00015 (R05985, EC 2.4.1.143). Catalysed by alpha-1,6-mannosyl-glycoprotein beta-1,2-N-acetylglucosaminyltransferase: MGAT2 (129487936).
Step 3: (GlcNAc)4 (Man)3 (Asn)1 => (GlcNAc)5 (Man)3 (Asn)1. UDP-N-acetyl-D-glucosamine + G00015 <=> UDP + G00019 (R05986, EC 2.4.1.144). Catalysed by beta-1,4-mannosyl-glycoprotein beta-1,4-N-acetylglucosaminyltransferase: MGAT3 (129468539).
Step 4: From the product of step 2: (GlcNAc)4 (Man)3 (Asn)1 => (GlcNAc)5 (Man)3 (Asn)1. UDP-N-acetyl-D-glucosamine + G00015 <=> UDP + G00020 (R05987, EC 2.4.1.145). Catalysed by alpha-1,3-mannosylglycoprotein beta-1,4-N-acetylglucosaminyltransferase A/B: MGAT4A (129462249), MGAT4D (129480154), MGAT4B (129485910).
Step 5: (GlcNAc)5 (Man)3 (Asn)1 => (GlcNAc)6 (Man)3 (Asn)1. UDP-N-acetyl-D-glucosamine + G00020 <=> UDP + G00021 (R05991, EC 2.4.1.155). Catalysed by alpha-1,3(6)-mannosylglycoprotein beta-1,6-N-acetyl-glucosaminyltransferase: MGAT5 (129471929); mannosyl alpha-1,6-glycoprotein beta-1,6-N-acetyl-glucosaminyltransferase, isozyme B: MGAT5B (129462264).
Step 6: (GlcNAc)6 (Man)3 (Asn)1 => (GlcNAc)7 (Man)3 (Asn)1. UDP-N-acetyl-D-glucosamine + G00021 <=> UDP + G00022 (R05992, EC 2.4.1.201). Catalysed by alpha-1,3-mannosylglycoprotein beta-1,4-N-acetylglucosaminyltransferase C: MGAT4C (129459143).
Step 7: From the product of step 2: (GlcNAc)4 (Man)3 (Asn)1 => Core fucose. GDP-L-fucose + G00015 <=> GDP + Core fucose (R05988, EC 2.4.1.68). Catalysed by glycoprotein 6-alpha-L-fucosyltransferase: FUT8 (129487760).
Step 8: Core fucose => (Gal)2 (GlcNAc)4 (LFuc)1 (Man)3 (Asn)1. 2 UDP-D-galactose + Core fucose <=> 2 UDP + G00017 (R05989, EC 2.4.1.38). Catalysed by beta-1,4-galactosyltransferase 1: B4GALT1 (129490268); beta-1,4-galactosyltransferase 2: B4GALT2 (129468867); beta-1,4-galactosyltransferase 3: B4GALT3 (134734466).
Step 9: (Gal)2 (GlcNAc)4 (LFuc)1 (Man)3 (Asn)1 => DS 3. 2 CMP-N-acetylneuraminate + G00017 <=> 2 CMP + DS 3 (R05990, EC 2.4.3.1). Catalysed by beta-galactoside alpha-2,6-sialyltransferase (sialyltransferase 1): 129474424, ST6GAL1 (134732980).

[N-glycan precursor trimming (module M00073, complete in this genome)]
Step 1: (Glc)3 (GlcNAc)2 (Man)9 (Asn)1 => (Glc)2 (GlcNAc)2 (Man)9 (Asn)1. H2O + G00009 <=> beta-D-Glucose + G00171 (R05979, EC 3.2.1.106). Catalysed by mannosyl-oligosaccharide glucosidase: MOGS (129462072).
Step 2: (Glc)2 (GlcNAc)2 (Man)9 (Asn)1 => (Glc)1 (GlcNAc)2 (Man)9 (Asn)1. H2O + G00171 <=> D-Glucose + G00010 (R05980, EC 3.2.1.207). Catalysed by mannosyl-oligosaccharide alpha-1,3-glucosidase: GANAB (129487192).
Step 3: (Glc)1 (GlcNAc)2 (Man)9 (Asn)1 => (GlcNAc)2 (Man)9 (Asn)1. H2O + G00010 <=> D-Glucose + G00011 (R05981, EC 3.2.1.207). Catalysed by mannosyl-oligosaccharide alpha-1,3-glucosidase: GANAB.
Step 4: (GlcNAc)2 (Man)9 (Asn)1 => (GlcNAc)2 (Man)8 (Asn)1. H2O + G00011 <=> D-Mannose + G10694 (R06722, EC 3.2.1.209). Catalysed by endoplasmic reticulum Man9GlcNAc2 1,2-alpha-mannosidase: MAN1B1 (129478645).
Step 5: (GlcNAc)2 (Man)8 (Asn)1 => (GlcNAc)2 (Man)5 (Asn)1. G10694 + 3 H2O <=> G00012 + 3 D-Mannose (R12479, EC 3.2.1.113). Catalysed by mannosyl-oligosaccharide alpha-1,2-mannosidase: MAN1C1 (129471939), MAN1A1 (129472847), MAN1A2 (134733855).

[Further reactions]
- (Glc)3 (GlcNAc)2 (Man)9 (PP-Dol)1 + Protein asparagine => Dolichyl diphosphate + (Glc)3 (GlcNAc)2 (Man)9 (Asn)1. Protein asparagine + G00008 <=> Dolichyl diphosphate + G00009 (R05976, EC 2.4.99.18). Catalysed by dolichyl-diphosphooligosaccharide---protein glycosyltransferase subunit 4: OST4 (129468448); dolichyl-diphosphooligosaccharide---protein glycosyltransferase: STT3A (129479837), STT3B (129485682); dolichyl-diphosphooligosaccharide---protein glycosyltransferase subunit 1 (ribophorin I): RPN1 (129471145); dolichyl-diphosphooligosaccharide---protein glycosyltransferase subunit 2 (ribophorin II): RPN2 (129474212); dolichyl-diphosphooligosaccharide---protein glycosyltransferase subunit DAD1/OST2: DAD1 (129489377); dolichyl-diphosphooligosaccharide---protein glycosyltransferase subunit DDOST/WBP1: DDOST (129471923); dolichyl-diphosphooligosaccharide---protein glycosyltransferase subunit MAGT1/TUSC3: 129468940, MAGT1 (129476007), TUSC3 (129486870); oligosaccharyltransferase complex subunit OSTC: 129472443, 129475179, 129475994, 129481834, 129490248, OSTC (129492009); transmembrane protein 258: TMEM258 (129485440); dolichyl-diphosphooligosaccharide--protein glycosyltransferase subunit KCP2: 129463033, KRTCAP2 (134734383).
- Dolichol => Dolichyl phosphate. CTP + Dolichol <=> CDP + Dolichyl phosphate (R01018, EC 2.7.1.108). Catalysed by dolichol kinase: DOLK (129478804).
- GDP-mannose + Dolichyl phosphate => Dolichyl phosphate D-mannose. GDP-mannose + Dolichyl phosphate <=> GDP + Dolichyl phosphate D-mannose (R01009, EC 2.4.1.83). Catalysed by dolichol-phosphate mannosyltransferase: DPM1 (129474703); dolichol phosphate-mannose biosynthesis regulatory protein: DPM2 (129478846); dolichol-phosphate mannosyltransferase subunit 3: DPM3 (134734385).
- (GlcNAc)2 (Man)5 (Asn)1 => (GlcNAc)3 (Man)5 (Asn)1. UDP-N-acetyl-D-glucosamine + G00012 <=> UDP + G00013 (R05983, EC 2.4.1.101). Catalysed by alpha-1,3-mannosyl-glycoprotein beta-1,2-N-acetylglucosaminyltransferase: MGAT1 (129485896).
- Dolichyl diphosphate => Dolichyl phosphate. Dolichyl diphosphate + H2O <=> Dolichyl phosphate + Orthophosphate (R01004, EC 3.6.1.43). Catalysed by dolichyldiphosphatase: DOLPP1 (129478809).
- Polyprenol => Dolichol. Dolichol + NADP+ <=> Polyprenol + NADPH + H+ (R12299, EC 1.3.1.94). Catalysed by 3-oxo-5-alpha-steroid 4-dehydrogenase 3 / polyprenol reductase: SRD5A3 (129491011).
- Polyprenol => ditrans,polycis-Polyprenal. Polyprenol + NAD+ <=> ditrans,polycis-Polyprenal + NADH + H+ (R13402, EC 1.1.1.441). Catalysed by polyprenol dehydrogenase [NAD(P)H]: 129475920.
- ditrans,polycis-Polyprenal => Dolichal. Dolichal + NADP+ <=> ditrans,polycis-Polyprenal + NADPH + H+ (R13444, EC 1.3.1.94). Catalysed by 3-oxo-5-alpha-steroid 4-dehydrogenase 3 / polyprenol reductase: SRD5A3.
- Dolichal => Dolichol. Dolichol + NADP+ <=> Dolichal + NADPH + H+ (R13403, EC 1.1.1.441). Catalysed by polyprenol dehydrogenase [NAD(P)H]: 129475920.

[Interactions and regulation (reference wiring, genes placed by orthology)]
- Key: -> activation, -| inhibition, => induced expression, =| repressed expression, --- binding, -+- dissociation, ..> indirect effect, -/- lost interaction, ... state change.
- MAN1B1 is linked to MAN1C1/MAN1A1/MAN1A2 (relation type not given)
- MAN1C1/MAN1A1/MAN1A2 is linked to MGAT1 (relation type not given)

[Other genes on the map]
- ST6GAL2 (129462176): beta-galactoside alpha-2,6-sialyltransferase (sialyltransferase 2) [K00779; EC 2.4.3.1]

[Modules complete in this genome]
- N-glycan precursor biosynthesis (M00055)
- N-glycosylation by oligosaccharyltransferase (M00072)
- N-glycan precursor trimming (M00073)
- N-glycan biosynthesis, complex type (M00075)
